Pathway: Sesquiterpenoid and triterpenoid biosynthesis - Burkholderia diffusa
KEGG pathway bdf00909
Organism: Burkholderia diffusa (Prokaryotes > Bacteria > Betaproteobacteria > Burkholderia)
Derived from the reference map by orthology, which does not show that the pathway is active here.
Class: Metabolism > Metabolism of terpenoids and polyketides

Sesquiterpenoids (C15 terpenoids) are a group of terpenoids consisting of three isoprene units. They are derive from farnesyl diphosphate (FPP) and can be cyclized to produce various skeletal structures. Sesquiterpenoid biosynthesis begins with the loss of diphosphate from FPP under the action of sesquiterpene synthesis enzymes, generating an allylic cation that is highly susceptible to intramolecular attacks. Cyclization of the farnesyl cation may take place onto either of the remaining double bonds with the result that 6-, 10-, or 11-membered rings may be formed. Many sesquiterpenoids have been isolated from plants, fungi, marine organisms, and Streptomyces species. This map shows a few examples of acyclic and cyclic sesquiterpenoids.

Reactions
- trans,trans-Farnesyl diphosphate => Presqualene diphosphate. 2 trans,trans-Farnesyl diphosphate <=> Diphosphate + Presqualene diphosphate (R00702, EC 2.5.1.21). Catalysed by farnesyl-diphosphate farnesyltransferase: WI26_19980.
- Presqualene diphosphate => Squalene. Presqualene diphosphate + NADPH + H+ <=> Diphosphate + Squalene + NADP+ (R02872, EC 2.5.1.21). Catalysed by farnesyl-diphosphate farnesyltransferase: WI26_19980.
- Squalene <=> Diploptene (R07322, EC 5.4.99.17). Catalysed by squalene-hopene/tetraprenyl-beta-curcumene cyclase: WI26_29610, WI26_26715.
- Squalene => Diplopterol. Squalene + H2O <=> Diplopterol (R07323, EC 4.2.1.129). Catalysed by squalene-hopene/tetraprenyl-beta-curcumene cyclase: WI26_29610, WI26_26715.
